Organism: Duganella callida. Proteins placed by automatic annotation (unreviewed entries).

Sub-pathway: L-kynurenine from L-tryptophan
Step 1 of 2: tryptophan 2,3-dioxygenase (EC 1.13.11.11). Genes: kynA (E4L98_01475, A0A4Y9T1N0)
  L-tryptophan + O2 = N-formyl-L-kynurenine [RHEA:24536]

Pathway: L-tryptophan degradation via kynurenine pathway (amino-acid degradation) in Duganella callida.
